Target: Rnf111
Organism: Rattus norvegicus (translated from human by orthology)
Identifier: D4A9T1

Regulation collected from pathway and interaction resources:
- Axin1 activates Rnf111 [HINT, HPRD, SIGNOR, SPIKE, SignaLink3; PMID 16601693, 26871637, 14657019, 23331499]
- A0A0G2JSI8 regulates transcription of Rnf111 [HTRIdb; PMID 20610535]
- Foxp3 regulates transcription of Rnf111 [HTRIdb; PMID 20554955]
- Xpc represses transcription of Rnf111 [TRRUST; PMID 23751493]
- Binding partners, no direction known: A0A8I5Y0P5 [HPRD, SPIKE; PMID 15231748]; A0A8I5ZN75 [HINT, Lit-BM-17; PMID 25260751, 19549727]; A0A8I6A3Q1 [HINT, Lit-BM-17; PMID 25260751, 19549727]; Creb1 [SPIKE; PMID 20936779]; Csnk2a1 [HINT, IntAct; PMID 32707033, 33961781, 21516116, 25416956, 29892012]; Rnf111 [BioGRID, HINT, Lit-BM-17, NetPath; PMID 23212909, 23751493, 36142504, 36831384, 22493164, 14657019, 17510063]; Ube2d1 [IntAct, Lit-BM-17; PMID 19549727, 19690564, 25416956]; Ube2d2 [HINT, Lit-BM-17; PMID 23530056, 26656854, 28647409, 36142504, 36831384, 19549727, 19690564]; Ube2d3 [HINT, IntAct, Lit-BM-17; PMID 23530056, 19549727, 19690564, 25416956]; Ube2i [IntAct, Lit-BM-17, SPIKE; PMID 19549727, 20936779, 25416956]